Lipoprotein biosynthesis (N-acyl transfer) in Achromobacter dolens

Class: Protein modification. Proteins placed by automatic annotation (unreviewed entries).

Member: apolipoprotein N-acyltransferase (EC 2.3.1.269). Genes: lnt (LMG26841_02823, A0A6S7D695)
  N-terminal S-1,2-diacyl-sn-glyceryl-L-cysteinyl-[lipoprotein] + a glycerophospholipid = N-acyl-S-1,2-diacyl-sn-glyceryl-L-cysteinyl-[lipoprotein] + a 2-acyl-sn-glycero-3-phospholipid + H(+) [RHEA:48228]
